# Protein biosynthesis > aminoacyl-tRNA synthetase activities > glutamyl-tRNA-dependent amidotransferase complex > component GatB

Organism: Chara braunii
Source: MapMan bin assignment (PLAZA 5.0)

Genes assigned to this bin (1):
- GATB

Identifier: 17.2.8.2
Parent bin: Protein biosynthesis > aminoacyl-tRNA synthetase activities > glutamyl-tRNA-dependent amidotransferase complex
